Predicted complex GRB10-MORN4-MYO3A-NYAP2 and others
Organism: Homo sapiens
Complex Portal accession: CPX-17177

Components:
- GRB10 (Growth factor receptor-bound protein 10, UniProt Q13322)
- UEVLD (Ubiquitin-conjugating enzyme E2 variant 3, UniProt Q8IX04)
- MORN4 (MORN repeat-containing protein 4, UniProt Q8NDC4)
- MYO3A (Myosin-IIIa, UniProt Q8NEV4)
- NYAP2 (Neuronal tyrosine-phosphorylated phosphoinositide-3-kinase adapter 2, UniProt Q9P242)

hu.MAP: huMAP3_13435.1
Evidence: machine learning method evidence used in automatic assertion (ECO:0008004)